# Cell cycle organisation > cell cycle control > regulation > MuvB/DREAM regulatory complexes

Organism: Coffea canephora
Source: MapMan bin assignment (PLAZA 5.0)

Cell cycle organisation > cell cycle control > regulation > MuvB/DREAM regulatory complexes > component ALY (1):
- Cc01_g01650

Cell cycle organisation > cell cycle control > regulation > MuvB/DREAM regulatory complexes > component LIN52-like (2):
- Cc09_g10730
- Cc10_g00590

Cell cycle organisation > cell cycle control > regulation > MuvB/DREAM regulatory complexes > component TCX5/6 (3):
Cc08_g09180, Cc04_g03010, Cc06_g09920

Cell cycle organisation > cell cycle control > regulation > MuvB/DREAM regulatory complexes > E2F-DP dimer (6):
Cc11_g04370, Cc00_g35310, Cc06_g19290, Cc01_g08610, Cc06_g06370, Cc10_g01770

Identifier: 13.1.2.1
Parent bin: Cell cycle organisation > cell cycle control > regulation
Child terms with annotated genes: Cell cycle organisation > cell cycle control > regulation > MuvB/DREAM regulatory complexes > component ALY (1); Cell cycle organisation > cell cycle control > regulation > MuvB/DREAM regulatory complexes > component LIN52-like (2); Cell cycle organisation > cell cycle control > regulation > MuvB/DREAM regulatory complexes > component TCX5/6 (3); Cell cycle organisation > cell cycle control > regulation > MuvB/DREAM regulatory complexes > E2F-DP dimer (6)
